# Neurotrophin signaling pathway - Phascolarctos cinereus (koala)
KEGG pathway pcw04722
Organism: Phascolarctos cinereus (koala) (Eukaryotes > Animals > Mammals > other Metatheria)
The steps and any description are KEGG's general ones. This genome's genes are matched to them by orthology.
Class: Organismal Systems > Nervous system

## Interactions and regulation (reference wiring, genes placed by orthology)
  NGF activates NTRK1 and NGFR/110216984 [NGFR] by binding.
  NTRK1 activates KIDINS220, SH2B2, SH2B3/SH2B1, SHC1 group (SHC1, SHC2, SHC3, SHC4, 110198538 [SHC1]) and IRS1 by phosphorylation.
  NTRK1 activates FRS2 and PLCG1/PLCG2.
  NTRK1 binds GRB2, ABL1 and MATK.
  FRS2 binds CRKL/CRK.
  CRKL/CRK binds RAPGEF1.
  RAPGEF1 activates RAP1A/RAP1B.
  RAP1A/RAP1B activates BRAF.
  BRAF activates MAP2K1/MAP2K2.
  MAP2K1/MAP2K2 activates MAPK1/MAPK3 by phosphorylation.
  MAPK1/MAPK3 activates RPS6KA6 group (RPS6KA6, RPS6KA2, RPS6KA1, RPS6KA3) and RPS6KA5 by phosphorylation.
  MAPK1/MAPK3 inhibits HRAS group (HRAS, KRAS, NRAS, 110202309 [NRAS], 110203410 [NRAS], 110203411 [NRAS]) by phosphorylation.
  HRAS group activates RAF1/BRAF and PIK3R3 group (PIK3R3, PIK3R1, PIK3R2, PIK3CD, PIK3CA, PIK3CB).
  HRAS group indirectly activates MAP3K3.
  HRAS group indirectly activates MAPK11 group (MAPK11, MAPK12, MAPK13, MAPK14) by phosphorylation.
  MAP3K3 activates MAP2K5 by phosphorylation.
  MAP2K5 activates MAPK7 by phosphorylation.
  MAPK7 activates RPS6KA6 group by phosphorylation.
  RPS6KA6 group activates ATF4 by phosphorylation.
  RPS6KA6 group inhibits HRAS group by phosphorylation.
  ATF4 induces expression of BCL2.
  RAF1/BRAF activates MAP2K1/MAP2K2 by phosphorylation.
  MAPK11 group activates MAPKAPK2 by phosphorylation.
  MAPKAPK2 activates ATF4.
  PIK3R3 group activates AKT2/AKT1/AKT3 and PDPK1 via Phosphatidylinositol-3,4,5-trisphosphate.
  PDPK1 activates AKT2/AKT1/AKT3.
  AKT2/AKT1/AKT3 indirectly phosphorylates NFKBIB/NFKBIA/NFKBIE.
  AKT2/AKT1/AKT3 inhibits FOXO3, BAD and GSK3B by phosphorylation.
  FOXO3 induces expression of FASLG.
  NFKBIB/NFKBIA/NFKBIE dissociates from NFKB1/RELA.
  RPS6KA5 activates ATF4 by phosphorylation.
  KIDINS220 binds CRKL/CRK.
  SH2B3/SH2B1 binds GRB2.
  GRB2 binds SOS1/SOS2 and PTPN11/110201173 [PTPN11].
  PTPN11/110201173 [PTPN11] binds PIK3R3 group.
  SOS1/SOS2 activates HRAS group.
  SH2B2 binds GRB2.
  IRS1 activates PIK3R3 group.
  SHC1 group binds GAB1 and GRB2.
  GAB1 binds PIK3R3 group.
  PLCG1/PLCG2 activates PRKCD via Diacylglycerol.
  PLCG1/PLCG2 activates CALML6 group (CALML6, CALM3, CALML4, CALM1, CALM2, 110199039 [CALM]) via Calcium cation.
  CALML6 group activates CAMK2A group (CAMK2A, CAMK2B, CAMK2D, CAMK2G, CAMK4).
  CAMK2A group indirectly activates ATF4.
  PRKCD activates MAP2K1/MAP2K2.
  NGFR/110216984 [NGFR] binds ARHGDIB/ARHGDIA/ARHGDIG, PRDM4, TRAF6, RIPK2, IRAK1 group (IRAK1, IRAK2, IRAK3, IRAK4) and SORT1.
  NGFR/110216984 [NGFR] inhibits RHOA/110209670 [RHOA].
  NGFR/110216984 [NGFR] activates CDC42 and RAC1.
  NGFR/110216984 [NGFR] inhibits PIK3R3 group via N-Acylsphingosine.
  ARHGDIB/ARHGDIA/ARHGDIG activates RHOA/110209670 [RHOA].
  TRAF6 activates MAPK10/MAPK8/MAPK9.
  MAPK10/MAPK8/MAPK9 activates JUN and TP53.
  TP53 activates BAX.
  RAC1 activates MAP3K1 and MAP3K5.
  MAP3K5 activates MAP2K7.
  MAP2K7 activates MAPK10/MAPK8/MAPK9.
  MAP3K1 activates MAP2K7.
  CDC42 activates MAP3K1 and MAP3K5.
  BDNF activates NTRK2 and NGFR/110216984 [NGFR] by binding.
  NTRK2 activates SH2B2, SH2B3/SH2B1, SHC1 group and IRS1 by phosphorylation.
  NTRK2 binds GRB2, ABL1 and MATK.
  NTRK2 activates PLCG1/PLCG2.
  NTF3 activates NTRK1, NTRK2, NTRK3 and NGFR/110216984 [NGFR] by binding.
  NTRK3 activates SH2B2, SH2B3/SH2B1, SHC1 group and IRS1 by phosphorylation.
  NTRK3 binds GRB2, ABL1 and MATK.
  NTRK3 activates PLCG1/PLCG2.
  TP73 inhibits TP53.
  The complex of IRAK1 group + TRAF6 indirectly activates IKBKB.
  IKBKB phosphorylates NFKBIB/NFKBIA/NFKBIE.

## Genes
  PIK3CD (110199476): phosphatidylinositol 4,5-bisphosphate 3-kinase catalytic subunit delta isoform [K00922; EC 2.7.1.153]
  PIK3CA (110204454): phosphatidylinositol 4,5-bisphosphate 3-kinase catalytic subunit alpha isoform [K00922; EC 2.7.1.153]
  PIK3CB (110208219): phosphatidylinositol 4,5-bisphosphate 3-kinase catalytic subunit beta isoform isoform X1 [K00922; EC 2.7.1.153]
  PLCG1 (110216705): 1-phosphatidylinositol 4,5-bisphosphate phosphodiesterase gamma-1 isoform X1 [K01116; EC 3.1.4.11]
  BAD (110195467): bcl2-associated agonist of cell death isoform X1 [K02158]
  BAX (110219776): apoptosis regulator BAX [K02159]
  BCL2 (110214751): LOW QUALITY PROTEIN: apoptosis regulator Bcl-2 [K02161]
  CALML6 (110197786): calmodulin-like protein 6 [K02183]
  110199039: calmodulin-A-like [K02183]
  CALM3 (110202401): calmodulin isoform X1 [K02183]
  CALML4 (110205749): calmodulin-like protein 4 isoform X1 [K02183]
  CALM1 (110217739): calmodulin [K02183]
  CALM2 (110218482): calmodulin [K02183]
  NFKB1 (110209686): LOW QUALITY PROTEIN: nuclear factor NF-kappa-B p105 subunit [K02580]
  NFKBIB (110202311): NF-kappa-B inhibitor beta [K02581]
  NGF (110219284): beta-nerve growth factor [K02582]
  NGFR (110215860): tumor necrosis factor receptor superfamily member 16 [K02583]
  110216984: death domain-containing membrane protein NRADD-like [K02583]
  PIK3R3 (110209293): phosphatidylinositol 3-kinase regulatory subunit gamma [K02649]
  PIK3R1 (110216530): phosphatidylinositol 3-kinase regulatory subunit alpha isoform X1 [K02649]
  PIK3R2 (110223395): phosphatidylinositol 3-kinase regulatory subunit beta [K02649]
  HRAS (110202954): GTPase HRas isoform X1 [K02833]
  GSK3B (110208073): glycogen synthase kinase-3 beta isoform X1 [K03083; EC 2.7.11.26]
  SOS1 (110201388): LOW QUALITY PROTEIN: son of sevenless homolog 1 [K03099]
  SOS2 (110211774): son of sevenless homolog 2 [K03099]
  TRAF6 (110192620): TNF receptor-associated factor 6 [K03175; EC 2.3.2.27]
  NTRK1 (110212119): high affinity nerve growth factor receptor isoform X1 [K03176; EC 2.7.10.1]
  RAP1A (110218764): ras-related protein Rap-1A [K04353]
  BDNF (110202027): brain-derived neurotrophic factor isoform X1 [K04355]
  NTF3 (110213860): neurotrophin-3 isoform X1 [K04356]
  NTRK2 (110194558): BDNF/NT-3 growth factors receptor isoform X1 [K04360; EC 2.7.10.1]
  GRB2 (110219266): growth factor receptor-bound protein 2 [K04364]
  BRAF (110216339): serine/threonine-protein kinase B-raf isoform X1 [K04365; EC 2.7.11.1]
  RAF1 (110204892): RAF proto-oncogene serine/threonine-protein kinase isoform X1 [K04366; EC 2.7.11.1]
  MAP2K1 (110205943): dual specificity mitogen-activated protein kinase kinase 1 [K04368; EC 2.7.12.2]
  MAP2K2 (110197417): dual specificity mitogen-activated protein kinase kinase 2 [K04369; EC 2.7.12.2]
  MAPK1 (110215167): LOW QUALITY PROTEIN: mitogen-activated protein kinase 1 [K04371; EC 2.7.11.24]
  MAPK3 (110221918): mitogen-activated protein kinase 3 [K04371; EC 2.7.11.24]
  RPS6KA6 (110193026): ribosomal protein S6 kinase alpha-1/2/3/6 [K04373; EC 2.7.11.1]
  RPS6KA2 (110196925): ribosomal protein S6 kinase alpha-1/2/3/6 [K04373; EC 2.7.11.1]
  RPS6KA1 (110206130): ribosomal protein S6 kinase alpha-1/2/3/6 [K04373; EC 2.7.11.1]
  RPS6KA3 (110210833): ribosomal protein S6 kinase alpha-1/2/3/6 [K04373; EC 2.7.11.1]
  ATF4 (110205802): cyclic AMP-dependent transcription factor ATF-4 [K04374]
  FASLG (110197002): tumor necrosis factor ligand superfamily member 6 [K04389]
  RAC1 (110193513): ras-related C3 botulinum toxin substrate 1 isoform X1 [K04392]
  CDC42 (110206033): cell division control protein 42 homolog isoform X1 [K04393]
  MAP3K1 (110215703): LOW QUALITY PROTEIN: mitogen-activated protein kinase kinase kinase 1 [K04416; EC 2.7.11.25]
  MAP3K3 (110215942): mitogen-activated protein kinase kinase kinase 3 [K04421; EC 2.7.11.25]
  MAP3K5 (110208922): mitogen-activated protein kinase kinase kinase 5 [K04426; EC 2.7.11.25]
  MAP2K7 (110202112): dual specificity mitogen-activated protein kinase kinase 7 isoform X1 [K04431; EC 2.7.12.2]
  CRKL (110215191): crk-like protein [K04438]
  CRK (110222129): adapter molecule crk isoform X1 [K04438]
  MAPK10 (110209710): mitogen-activated protein kinase 10 isoform X1 [K04440; EC 2.7.11.24]
  MAPK8 (110215514): mitogen-activated protein kinase 8 isoform X1 [K04440; EC 2.7.11.24]
  MAPK9 (110216709): mitogen-activated protein kinase 9 isoform X1 [K04440; EC 2.7.11.24]
  MAPK11 (110205920): LOW QUALITY PROTEIN: mitogen-activated protein kinase 11 [K04441; EC 2.7.11.24]
  MAPK12 (110205921): mitogen-activated protein kinase 12 isoform X1 [K04441; EC 2.7.11.24]
  MAPK13 (110217326): mitogen-activated protein kinase 13 [K04441; EC 2.7.11.24]
  MAPK14 (110217327): mitogen-activated protein kinase 14 isoform X1 [K04441; EC 2.7.11.24]
  MAPKAPK2 (110219609): MAP kinase-activated protein kinase 2 [K04443; EC 2.7.11.1]
  RPS6KA5 (110217798): ribosomal protein S6 kinase alpha-5 [K04445; EC 2.7.11.1]
  JUN (110212948): transcription factor AP-1 [K04448]
  TP53 (110194271): cellular tumor antigen p53 [K04451]
  AKT2 (110202713): RAC-beta serine/threonine-protein kinase [K04456; EC 2.7.11.1]
  AKT1 (110203042): LOW QUALITY PROTEIN: RAC-alpha serine/threonine-protein kinase [K04456; EC 2.7.11.1]
  AKT3 (110205475): RAC-gamma serine/threonine-protein kinase isoform X1 [K04456; EC 2.7.11.1]
  MAP2K5 (110205808): mitogen-activated protein kinase kinase 5 [K04463; EC 2.7.12.2]
  MAPK7 (110220473): mitogen-activated protein kinase 7 [K04464; EC 2.7.11.24]
  PSEN1 (110208361): presenilin 1 [K04505; EC 3.4.23.-]
  110209670: transforming protein RhoA-like isoform X1 [K04513]
  RHOA (110216905): transforming protein RhoA [K04513]
  CAMK2A (110192850): calcium/calmodulin-dependent protein kinase type II subunit alpha isoform X1 [K04515; EC 2.7.11.17]
  CAMK2B (110206572): calcium/calmodulin-dependent protein kinase type II subunit beta isoform X1 [K04515; EC 2.7.11.17]
  CAMK2D (110218623): calcium/calmodulin-dependent protein kinase type II subunit delta isoform X1 [K04515; EC 2.7.11.17]
  CAMK2G (110221437): calcium/calmodulin-dependent protein kinase type II subunit gamma isoform X1 [K04515; EC 2.7.11.17]
  PSEN2 (110205512): presenilin 2 [K04522; EC 3.4.23.-]
  IRAK1 (110201533): interleukin-1 receptor-associated kinase 1 isoform X1 [K04730; EC 2.7.11.1]
  IRAK2 (110204866): interleukin-1 receptor-associated kinase 2 [K04731; EC 2.7.11.1]
  IRAK3 (110211030): interleukin-1 receptor-associated kinase 3 [K04732; EC 2.7.11.1]
  IRAK4 (110199045): interleukin-1 receptor-associated kinase 4 isoform X1 [K04733; EC 2.7.11.1]
  NFKBIA (110211795): NF-kappa-B inhibitor alpha [K04734]
  RELA (110195563): transcription factor p65 isoform X1 [K04735]
  NTRK3 (110193073): neurotrophic tyrosine kinase, receptor type 3 [K05101; EC 2.7.10.1]
  PLCG2 (110212621): 1-phosphatidylinositol 4,5-bisphosphate phosphodiesterase gamma-2 [K05859; EC 3.1.4.11]
  CAMK4 (110222132): calcium/calmodulin-dependent protein kinase type IV [K05869; EC 2.7.11.17]
  NFKBIE (110213490): LOW QUALITY PROTEIN: NF-kappa-B inhibitor epsilon [K05872]
  PRKCD (110197529): novel protein kinase C delta type [K06068; EC 2.7.11.13]
  PDPK1 (110221981): 3-phosphoinositide-dependent protein kinase 1 isoform X1 [K06276; EC 2.7.11.1]
  RAPGEF1 (110198895): rap guanine nucleotide exchange factor 1 isoform X1 [K06277]
  110198538: SHC-transforming protein 1 [K06279]
  SHC1 (110211965): SHC-transforming protein 1 isoform X1 [K06279]
  ABL1 (110198907): LOW QUALITY PROTEIN: tyrosine-protein kinase ABL1 [K06619; EC 2.7.10.2]
  YWHAE (110222135): 14-3-3 protein epsilon isoform X1 [K06630]
  SH2B2 (110221267): SH2B adapter protein 2 [K07193]
  IKBKB (110196387): inhibitor of nuclear factor kappa-B kinase subunit beta isoform X1 [K07209; EC 2.7.11.10]
  110201173: tyrosine-protein phosphatase non-receptor type 11-like isoform X1 [K07293; EC 3.1.3.48]
  PTPN11 (110203391): tyrosine-protein phosphatase non-receptor type 11 isoform X1 [K07293; EC 3.1.3.48]
  KRAS (110193352): GTPase KRas isoform X1 [K07827]
  110202309: GTPase HRas-like [K07828]
  110203410: GTPase NRas-like [K07828]
  110203411: GTPase HRas-like [K07828]
  NRAS (110219182): GTPase NRas [K07828]
  RAP1B (110211041): ras-related protein Rap-1b [K07836]
  RIPK2 (110196727): receptor-interacting serine/threonine-protein kinase 2 [K08846; EC 2.7.11.1]
  MATK (110197456): megakaryocyte-associated tyrosine kinase [K08888; EC 2.7.10.2]
  FOXO3 (110222927): forkhead box protein O3 [K09408]
  GAB1 (110210776): GRB2-associated-binding protein 1 [K09593]
  TP73 (110200220): LOW QUALITY PROTEIN: tumor protein p73 [K10148]
  SORT1 (110218137): sortilin [K12388]
  SH2B3 (110196799): SH2B adaptor protein 1/3 [K12459]
  SH2B1 (110222058): SH2B adaptor protein 1/3 [K12459]
  KIDINS220 (110212606): ankyrin repeat-rich membrane spanning protein [K12460]
  FRS2 (110211054): fibroblast growth factor receptor substrate 2 [K12461]
  ARHGDIB (110213820): rho GDP-dissociation inhibitor 2 [K12462]
  ARHGDIA (110218244): rho GDP-dissociation inhibitor 1 [K12462]
  ARHGDIG (110222038): rho GDP-dissociation inhibitor 3 isoform X1 [K12462]
  PRDM4 (110205699): PR domain zinc finger protein 4 isoform X1 [K12463; EC 2.1.1.-]
  IRS1 (110200253): insulin receptor substrate 1 [K16172]
  SHC2 (110223483): LOW QUALITY PROTEIN: SHC-transforming protein 2 [K17447]
  SHC3 (110223827): SHC-transforming protein 3 [K17448]
  SHC4 (110201503): SHC-transforming protein 4 isoform X1 [K17449]
